Siroheme biosynthesis in Marivibrio halodurans

Class: Porphyrin-containing compound metabolism. Proteins placed by automatic annotation (unreviewed entries).

Sub-pathway: sirohydrochlorin from precorrin-2
Step 1 of 1: precorrin-2 dehydrogenase (EC 1.3.1.76). Genes: cobA (KAJ83_18090, A0A8J7S284)
  precorrin-2 + NAD(+) = sirohydrochlorin + NADH + 2 H(+) [RHEA:15613]

Not placed at a step:
Other members. Genes: cobA (KAJ83_13360, A0A8J7V344)
